Pathway: Carbon fixation pathways in prokaryotes - Corynebacterium kroppenstedtii
KEGG pathway ckp00720
Organism: Corynebacterium kroppenstedtii (Prokaryotes > Bacteria > Actinomycetota > Corynebacterium)
The steps and any description are KEGG's general ones. This genome's genes are matched to them by orthology.
Class: Metabolism > Energy metabolism

Carbon fixation is an important pathway for autotrophs living in various environments. Plants and cyanobacteria fix CO2 as organic compounds using solar energy mainly by the reductive pentose phosphate cycle (also called Calvin cycle, Calvin-Benson cycle, or Calvin-Benson-Bassham cycle). There are, at least, five additional carbon fixation pathways known to exist in autotrophic bacteria and archaea, which differ in reducing compounds, energy source, and oxygen sensitivity of enzymes. (i) The reductive citric acid cycle (Arnon-Buchanan cycle) is found in microaerophiles and anaerobes, such as green sulfur bacteria. In one complete turn of this cycle, four molecules of CO2 are fixed by the enzymes that are sensitive to oxygen, resulting in the production of one molecule of oxaloacetate, which is itself an intermediate of the cycle. (ii) The reductive acetyl-CoA pathway (Wood-Ljungdahl pathway) is found in strictly anaerobic bacteria and archaea (Proteobacteria, Planctomycetes, Spirochaetes, and Euryarchaeota), some of which are methane-forming. A bifunctional enzyme, carbon monoxide dehydrogenase/acetyl-CoA synthase, catalyzes the reactions from CO2 to CO and from CO2 to a methyl group, and then to generate acetyl-CoA. (iii) The 3-hydroxypropionate bicycle is found in some green non-sulphur bacteria of the family Chloroflexaceae. In one complete turn of this bicycle, three molecules of bicarbonate are converted into one molecule of pyruvate. In addition, this bicycle provides the secondary benefit of useful intermediates for biosynthesis: acetyl-CoA, glyoxylate, and succinyl-CoA. (iv) The hydroxypropionate-hydroxybutyrate cycle is found in aerobic Crenarchaeota, Acidianus, Metallosphaera, and Sulfolobales. Some of the intermediates and the carboxylation reactions are the same as in the 3-hydroxypropionate bicycle. One complete turn of this cycle generates two molecules of acetyl-CoA, one of which is reutilized in the the cycle and the other is removed for cell material biosynthesis. (v) The dicarboxylate-hydroxybutyrate cycle was named after its intermediates: succinate (a kind of dicarboxylate) and hydroxybutyrate. This cycle has been found only in Ignicoccus hospitals, a strictly anaerobic hyperthermophilic archaea. Recent genome study suggests that this cycle may exist in Desulfurococcales (to which Ignicoccus belongs) and Thermoproteales (a taxon close to the origin of archaea). The first half of the cycle, from acetyl-CoA to succinate-CoA, corresponds to the reductive citric acid cycle and the latter half of the cycle, from succinate-CoA to two molecules of acetyl-CoA, corresponds to the hydroxypropionate-hydroxybutyrate cycle.

## Phosphate acetyltransferase-acetate kinase pathway, acetyl-CoA => acetate (module M00579, complete in this genome)
Step 1: Acetyl-CoA <=> Acetyl phosphate. Acetyl-CoA + Orthophosphate <=> CoA + Acetyl phosphate (R00230, EC 2.3.1.8). Catalysed by phosphate acetyltransferase: pta (ckrop_1687).
Step 2: Acetyl phosphate <=> Acetate. ATP + Acetate <=> ADP + Acetyl phosphate (R00315, EC 2.7.2.1). Catalysed by acetate kinase: ack (ckrop_1686).

## Further reactions
  (S)-Methylmalonyl-CoA => (R)-Methylmalonyl-CoA. (R)-Methylmalonyl-CoA <=> (S)-Methylmalonyl-CoA (R02765, EC 5.1.99.1). Catalysed by methylmalonyl-CoA/ethylmalonyl-CoA epimerase: ckrop_1271.
  (R)-Methylmalonyl-CoA <=> Succinyl-CoA (R00833, EC 5.4.99.2). Catalysed by methylmalonyl-CoA mutase: mcmB (ckrop_0928), mcmA (ckrop_0929).
  Succinate <=> Fumarate. Quinone + Succinate <=> Hydroquinone + Fumarate (R02164, EC 1.3.5.1). Catalysed by succinate dehydrogenase flavoprotein subunit: sdhA (ckrop_1952); succinate dehydrogenase iron-sulfur subunit: sdhB (ckrop_1951); succinate dehydrogenase cytochrome b subunit: sdhC (ckrop_1953).
  Fumarate <=> (S)-Malate. (S)-Malate <=> Fumarate + H2O (R01082, EC 4.2.1.2). Catalysed by fumarate hydratase, class II: fum (ckrop_0578).
  Acetoacetyl-CoA => Acetyl-CoA. 2 Acetyl-CoA <=> CoA + Acetoacetyl-CoA (R00238, EC 2.3.1.9). Catalysed by acetyl-CoA C-acetyltransferase: fadA1 (ckrop_0258), fadA3 (ckrop_0820), fadA2 (ckrop_0476).
  Pyruvate => Oxaloacetate. ATP + Pyruvate + HCO3- <=> ADP + Orthophosphate + Oxaloacetate (R00344, EC 6.4.1.1). Catalysed by pyruvate carboxylase: pyc (ckrop_0286).
  Oxaloacetate => (S)-Malate. (S)-Malate + NAD+ <=> Oxaloacetate + NADH + H+ (R00342, EC 1.1.1.37). Catalysed by malate dehydrogenase: mdh (ckrop_1368).
  2-Oxoglutarate => Isocitrate. Isocitrate + NADP+ <=> 2-Oxoglutarate + CO2 + NADPH + H+ (R00267, EC 1.1.1.42). Catalysed by isocitrate dehydrogenase: icd (ckrop_1566).
  Isocitrate => cis-Aconitate. Isocitrate <=> cis-Aconitate + H2O (R01900, EC 4.2.1.3). Catalysed by aconitate hydratase: acn (ckrop_0938).
  cis-Aconitate => Citrate. Citrate <=> cis-Aconitate + H2O (R01325, EC 4.2.1.3). Catalysed by aconitate hydratase: acn.
  Formate + Tetrahydrofolate => 10-Formyltetrahydrofolate. Tetrahydrofolate + Formate + ATP <=> ADP + Orthophosphate + 10-Formyltetrahydrofolate (R00943, EC 6.3.4.3). Catalysed by formate--tetrahydrofolate ligase: ckrop_0617.
  10-Formyltetrahydrofolate => 5,10-Methenyltetrahydrofolate. 5,10-Methenyltetrahydrofolate + H2O <=> 10-Formyltetrahydrofolate + H+ (R01655, EC 3.5.4.9). Catalysed by methylenetetrahydrofolate dehydrogenase (NADP+) / methenyltetrahydrofolate cyclohydrolase: folD (ckrop_1579).
  5,10-Methenyltetrahydrofolate => 5,10-Methylenetetrahydrofolate. 5,10-Methylenetetrahydrofolate + NADP+ <=> 5,10-Methenyltetrahydrofolate + NADPH (R01220, EC 1.5.1.5). Catalysed by methylenetetrahydrofolate dehydrogenase (NADP+) / methenyltetrahydrofolate cyclohydrolase: folD.
  5,10-Methylenetetrahydrofolate => 5-Methyltetrahydrofolate. 5-Methyltetrahydrofolate + NAD+ <=> 5,10-Methylenetetrahydrofolate + NADH + H+ (R07168, EC 1.5.1.54). Catalysed by methylenetetrahydrofolate reductase (NADH): ckrop_0733.

## Modules complete in this genome
  Phosphate acetyltransferase-acetate kinase pathway, acetyl-CoA => acetate (M00579)
